EMBL GEMs Clostridium acetireducens DSM 10703: Murein Biosynthesis
Organism: Clostridium acetireducens DSM 10703
4 reactions and 2 genes.
The model file names no subsystems; reactions are grouped by the subsystem or pathway that their identifiers have in BiGG, VMH, KEGG or MetaCyc, so a group may be only a fragment of its pathway.

1. Murein polymerizing transglycosylase
   2 Undecaprenyl-diphospho-N-acetylmuramoyl-(N-acetylglucosamine)-L-ala-D-glu-meso-2,6-diaminopimeloyl-D-ala-D-ala [cytosol] → 2 H+ [cytosol] + 2 Undecaprenyl diphosphate [cytosol] + Two linked disacharide pentapeptide murein units (uncrosslinked, middle of chain) [periplasm]
   Genes: WP_070109129.1

2. Murein crosslinking transpeptidase 1A:(A2pm->D-ala) (periplasm)
   Two linked disacharide pentapeptide murein units (uncrosslinked, middle of chain) → D-Alanine + Two disacharide linked murein units, pentapeptide crosslinked tetrapeptide (A2pm->D-ala) (middle of chain)  (periplasm)
   Genes: WP_070109294.1

3. Murein D,D-carboxypeptidase (murein5p5p) (periplasm), EC 3.4.16.4
   H2O + Two linked disacharide pentapeptide murein units (uncrosslinked, middle of chain) → D-Alanine + Two linked disacharide pentapeptide and tetrapeptide murein units (uncrosslinked, middle of chain)  (periplasm)

4. Murein D,D-carboxypeptidase (murein5p4p) (periplasm), EC 3.4.16.4
   H2O + Two linked disacharide pentapeptide and tetrapeptide murein units (uncrosslinked, middle of chain) → D-Alanine + Two linked disacharide tetrapeptide murein units (uncrosslinked, middle of chain)  (periplasm)

Genes: WP_070109294.1, WP_070109129.1